MapMan bin: Vesicle trafficking > multi-pathway trafficking regulation > target membrane fusion > SNARE membrane fusion complexes > R-type SNARE longin components > VAMP7-group component
Species: Lotus japonicus
Database: MapMan bin assignment (MapMan store resource 543)
Identifier: 22.5.3.1.5.1
Parent bin: Vesicle trafficking > multi-pathway trafficking regulation > target membrane fusion > SNARE membrane fusion complexes > R-type SNARE longin components

Genes assigned to this bin (12):
- lotjagi1g1v0050900
- lotjagi1g1v0585300
- lotjagi1g1v0585500
- lotjagi3g1v0232700
- lotjagi3g1v0475300
- lotjagi4g1v0085100
- lotjagi4g1v0275600
- lotjagi4g1v0342200
- lotjagi5g1v0343800
- lotjagi6g1v0014900
- lotjagi6g1v0248900
- lotjagi6g1v0276400
